# Nucleotide metabolism > deoxynucleotides > biosynthesis > thymidylate synthase

Organism: Aquilegia oxysepala
Source: MapMan bin assignment (PLAZA 5.0)

Genes assigned to this bin (5):
Aqoxy6G03013, Aqoxy6G01173, Aqoxy6G03014, Aqoxy6G03012, Aqoxy5G01571

Identifier: 6.3.1.2
Parent bin: Nucleotide metabolism > deoxynucleotides > biosynthesis
